Nucleotide Metabolism in Dyadobacter tibetensis Y620 1
Subsystem of EMBL GEMs Dyadobacter tibetensis Y620 1, a genome-scale metabolic model of Dyadobacter tibetensis Y620 1. It holds 3 reactions and 3 genes.
The model file names no subsystems; reactions are grouped by the subsystem or pathway that their identifiers have in BiGG, VMH, KEGG or MetaCyc, so a group may be only a fragment of its pathway.

1. Adenylate kinase (Inorganic triphosphate) (ADK2), EC 2.7.4.3
   AMP + Inorganic triphosphate <-> ADP + Diphosphate  (cytosol)
   Genes: WP_025762742.1

2. CMP deaminase (CMPDAi), EC 3.5.4.12
   CMP + H+ + H2O -> Ammonium + UMP  (cytosol)
   Genes: WP_025761591.1

3. CTP synthase  NH3 (CTPS1), EC 6.3.4.2
   ATP + Ammonium + UTP -> ADP + CTP + 2 H+ + Phosphate  (cytosol)
   Genes: WP_025761545.1

Genes: WP_025762742.1, WP_025761591.1, WP_025761545.1